Pathway: Phenylalanine, tyrosine and tryptophan biosynthesis - Pseudohalocynthiibacter aestuariivivens
KEGG pathway paed00400
Organism: Pseudohalocynthiibacter aestuariivivens (Prokaryotes > Bacteria > Alphaproteobacteria > Pseudohalocynthiibacter)
Projected from a reference pathway through KEGG orthologs, so not all of it need apply to this organism.
Class: Metabolism > Amino acid metabolism

## Shikimate pathway, phosphoenolpyruvate + erythrose-4P => chorismate (module M00022, complete in this genome)
Step 1: Phosphoenolpyruvate + D-Erythrose 4-phosphate => 2-Dehydro-3-deoxy-D-arabino-heptonate 7-phosphate. Phosphoenolpyruvate + D-Erythrose 4-phosphate + H2O <=> 2-Dehydro-3-deoxy-D-arabino-heptonate 7-phosphate + Orthophosphate (R01826, EC 2.5.1.54). Catalysed by 3-deoxy-7-phosphoheptulonate synthase: G5B38_02615.
Step 2: 2-Dehydro-3-deoxy-D-arabino-heptonate 7-phosphate => 3-Dehydroquinate. 2-Dehydro-3-deoxy-D-arabino-heptonate 7-phosphate <=> 3-Dehydroquinate + Orthophosphate (R03083, EC 4.2.3.4). Catalysed by 3-dehydroquinate synthase: G5B38_03485.
Step 3: 3-Dehydroquinate <=> 3-Dehydroshikimate. 3-Dehydroquinate <=> 3-Dehydroshikimate + H2O (R03084, EC 4.2.1.10). Catalysed by 3-dehydroquinate dehydratase II: aroQ (G5B38_02290).
Step 4: 3-Dehydroshikimate <=> Shikimate. Shikimate + NADP+ <=> 3-Dehydroshikimate + NADPH + H+ (R02413, EC 1.1.1.25). Catalysed by shikimate dehydrogenase: G5B38_11845.
Step 5: Shikimate => Shikimate 3-phosphate. ATP + Shikimate <=> ADP + Shikimate 3-phosphate (R02412, EC 2.7.1.71). Catalysed by shikimate kinase: G5B38_03490.
Step 6: Shikimate 3-phosphate <=> 5-O-(1-Carboxyvinyl)-3-phosphoshikimate. Phosphoenolpyruvate + Shikimate 3-phosphate <=> Orthophosphate + 5-O-(1-Carboxyvinyl)-3-phosphoshikimate (R03460, EC 2.5.1.19). Catalysed by 3-phosphoshikimate 1-carboxyvinyltransferase: aroA (G5B38_16020).
Step 7: 5-O-(1-Carboxyvinyl)-3-phosphoshikimate => Chorismate. 5-O-(1-Carboxyvinyl)-3-phosphoshikimate <=> Chorismate + Orthophosphate (R01714, EC 4.2.3.5). Catalysed by chorismate synthase: aroC (G5B38_11410).

## Tryptophan biosynthesis, chorismate => tryptophan (module M00023, complete in this genome)
Step 1: Chorismate => Anthranilate. Chorismate + Ammonia <=> Anthranilate + Pyruvate + H2O (R00985, EC 4.1.3.27). Catalysed by anthranilate synthase component I: G5B38_00800; anthranilate synthase component II: G5B38_00785. Alternatively: Chorismate + L-Glutamine <=> Anthranilate + Pyruvate + L-Glutamate (R00986, EC 4.1.3.27). Catalysed by anthranilate synthase component I: G5B38_00800; anthranilate synthase component II: G5B38_00785.
Step 2: Anthranilate <=> N-(5-Phospho-D-ribosyl)anthranilate. N-(5-Phospho-D-ribosyl)anthranilate + Diphosphate <=> Anthranilate + 5-Phospho-alpha-D-ribose 1-diphosphate (R01073, EC 2.4.2.18). Catalysed by anthranilate phosphoribosyltransferase: trpD (G5B38_00780).
Step 3: N-(5-Phospho-D-ribosyl)anthranilate <=> 1-(2-Carboxyphenylamino)-1-deoxy-D-ribulose 5-phosphate (R03509, EC 5.3.1.24). Catalysed by phosphoribosylanthranilate isomerase: G5B38_16445.
Step 4: 1-(2-Carboxyphenylamino)-1-deoxy-D-ribulose 5-phosphate <=> Indoleglycerol phosphate. 1-(2-Carboxyphenylamino)-1-deoxy-D-ribulose 5-phosphate <=> Indoleglycerol phosphate + CO2 + H2O (R03508, EC 4.1.1.48). Catalysed by indole-3-glycerol phosphate synthase: trpC (G5B38_00775).
Step 5: Indoleglycerol phosphate <=> L-Tryptophan. L-Serine + Indoleglycerol phosphate <=> L-Tryptophan + D-Glyceraldehyde 3-phosphate + H2O (R02722, EC 4.2.1.20). Catalysed by tryptophan synthase alpha chain: G5B38_15010; tryptophan synthase beta chain: trpB (G5B38_16460).

## Phenylalanine biosynthesis, chorismate => phenylpyruvate => phenylalanine (module M00024, partly present)
Step 1: Chorismate <=> Prephenate (R01715, EC 5.4.99.5). Catalysed by chorismate mutase: G5B38_14390.
Step 2: Prephenate => Phenylpyruvate. Prephenate <=> Phenylpyruvate + H2O + CO2 (R01373, EC 4.2.1.51, 4.2.1.91). Catalysed by cyclohexadienyl dehydratase: G5B38_01345; prephenate dehydratase: G5B38_15760.
Step 3: Phenylpyruvate <=> L-Phenylalanine. L-Phenylalanine + 2-Oxoglutarate <=> Phenylpyruvate + L-Glutamate (R00694, EC 2.6.1.1, 2.6.1.9). Catalysed by aspartate aminotransferase: G5B38_06210, G5B38_07140, G5B38_15690; aspartate aminotransferase: G5B38_14325; histidinol-phosphate aminotransferase: G5B38_07435, G5B38_08100, G5B38_15275, G5B38_20835, G5B38_21370.

## Further reactions
Prephenate <=> 3-(4-Hydroxyphenyl)pyruvate. Prephenate + NAD+ <=> 3-(4-Hydroxyphenyl)pyruvate + CO2 + NADH + H+ (R01728, EC 1.3.1.12). Catalysed by cyclohexadieny/prephenate dehydrogenase: G5B38_08095.
3-(4-Hydroxyphenyl)pyruvate <=> L-Tyrosine. L-Tyrosine + 2-Oxoglutarate <=> 3-(4-Hydroxyphenyl)pyruvate + L-Glutamate (R00734, EC 2.6.1.1, 2.6.1.9). Catalysed by aspartate aminotransferase: G5B38_06210, G5B38_07140, G5B38_15690; aspartate aminotransferase: G5B38_14325; histidinol-phosphate aminotransferase: G5B38_07435, G5B38_08100, G5B38_15275, G5B38_20835, G5B38_21370.
L-Arogenate => L-Tyrosine. L-Arogenate + NAD+ <=> L-Tyrosine + CO2 + NADH + H+ (R00732, EC 1.3.1.43). Catalysed by cyclohexadieny/prephenate dehydrogenase: G5B38_08095.
L-Arogenate => L-Phenylalanine. L-Arogenate <=> L-Phenylalanine + H2O + CO2 (R00691, EC 4.2.1.51, 4.2.1.91). Catalysed by cyclohexadienyl dehydratase: G5B38_01345; prephenate dehydratase: G5B38_15760.
Indoleglycerol phosphate <=> Indole. Indoleglycerol phosphate <=> Indole + D-Glyceraldehyde 3-phosphate (R02340, EC 4.2.1.20). Catalysed by tryptophan synthase alpha chain: G5B38_15010; tryptophan synthase beta chain: trpB.
Indole => L-Tryptophan. L-Serine + Indole <=> L-Tryptophan + H2O (R00674, EC 4.2.1.20). Catalysed by tryptophan synthase alpha chain: G5B38_15010; tryptophan synthase beta chain: trpB.

## Modules complete in this genome
Shikimate pathway, phosphoenolpyruvate + erythrose-4P => chorismate (M00022)
Tryptophan biosynthesis, chorismate => tryptophan (M00023)
